Clusters of the STRING functional association network
Organism: Nocardia terpenica

N-acetylglucosamine metabolic process, and SIS domain: murQ, KZM73504.1, KZM74096.1, KZM73505.1, NagA, KZM70978.1
Mixed, incl. Nucleoside transport, and ATPase, BadF/BadG/BcrA/BcrD type: KZM76157.1, AWN90_05465, KZM70037.1, KZM70295.1, KZM70038.1, KZM70296.1, KZM70039.1
Mixed, incl. Glycosyltransferase RgtA/B/C/D-like, and CGNR zinc finger: KZM71272.1, KZM71463.1, KZM70002.1, KZM70116.1, KZM70337.1, KZM68581.1, KZM68958.1, KZM69016.1, KZM69041.1, KZM75247.1, KZM75863.1, KZM75792.1, KZM75793.1, KZM75133.1, KZM74657.1, KZM74658.1, KZM72568.1, KZM72569.1, KZM72570.1, KZM72571.1, KZM73166.1, KZM73419.1, KZM73639.1, KZM73641.1, KZM72331.1, KZM72163.1, KZM72164.1, KZM72123.1, KZM70507.1, KZM70508.1, KZM70509.1, KZM70663.1, KZM70664.1, KZM70665.1, MftF, KZM71039.1, KZM71238.1
Mixed, incl. Glycosyltransferase RgtA/B/C/D-like, and GtrA-like protein: KZM70002.1, KZM70337.1, KZM68581.1, KZM68958.1, KZM69016.1, KZM69041.1, KZM75863.1, KZM75792.1, KZM75793.1, KZM73639.1, KZM73641.1, KZM70507.1, KZM70508.1, KZM70509.1, KZM70663.1, KZM70664.1, KZM70665.1, MftF, KZM71039.1
Glycosyltransferase RgtA/B/C/D-like, and Dolichyl-phosphate beta-glucosyltransferase: KZM70337.1, KZM68581.1, KZM75863.1, KZM75792.1, KZM75793.1, KZM73639.1, KZM73641.1, KZM70507.1, KZM70508.1, KZM70509.1, KZM71039.1
Dolichyl-phosphate beta-glucosyltransferase, and Dolichyl-phosphate-mannose-protein mannosyltransferase: KZM70337.1, KZM75863.1, KZM75792.1, KZM75793.1, KZM71039.1
Mixed, incl. Cellulose/chitin-binding protein, N-terminal, and NodB homology domain: KZM70002.1, KZM68958.1, KZM69016.1, KZM69041.1, MftF
Mixed, incl. CGNR zinc finger, and Peptidase family M1 domain: KZM71272.1, KZM71463.1, KZM70116.1, KZM75247.1, KZM75133.1, KZM74657.1, KZM74658.1, KZM73166.1, KZM73419.1, KZM72331.1, KZM72163.1, KZM72164.1, KZM72123.1, KZM71238.1
CGNR zinc finger, and Uncharacterized protein YczE/YyaS-like: KZM71272.1, KZM75247.1, KZM73419.1, KZM72163.1, KZM72164.1, KZM71238.1
Mixed, incl. Peptidase family M1 domain, and Eukaryotic molybdopterin oxidoreductase: KZM71463.1, KZM70116.1, KZM75133.1, KZM74657.1, KZM74658.1, KZM72331.1
Mixed, incl. MetI-like superfamily, and Bacterial extracellular solute-binding protein: KZM71246.1, KZM71367.1, KZM71368.1, KZM71369.1, KZM71435.1, KZM70015.1, KZM70017.1, KZM69490.1, KZM69494.1, KZM69495.1, KZM69582.1, KZM69546.1, KZM69547.1, KZM69548.1, KZM69549.1, KZM68051.1, KZM68052.1, KZM68053.1, KZM68054.1, AWN90_19675, KZM75593.1, KZM75855.1, KZM75715.1, KZM74536.1, KZM74379.1, KZM74380.1, KZM74548.1, KZM74381.1, KZM74550.1, KZM74393.1, KZM74551.1, KZM74394.1, KZM74395.1, KZM74396.1, KZM74397.1, KZM74561.1, KZM74464.1, KZM74562.1, KZM74482.1, KZM74483.1, KZM74484.1, KZM74567.1, KZM74485.1, KZM74486.1, KZM73210.1, KZM73481.1, KZM72092.1, KZM71929.1, KZM72093.1, KZM70568.1, KZM70981.1, KZM70982.1, KZM71230.1
Mixed, incl. ABC-type maltose transporter activity, and Bacterial extracellular solute-binding protein: KZM71367.1, KZM71368.1, KZM71369.1, KZM69490.1, KZM69494.1, KZM69495.1, KZM69582.1, KZM69546.1, KZM69547.1, KZM69548.1, KZM69549.1, KZM68051.1, KZM68052.1, KZM68053.1, KZM68054.1, AWN90_19675, KZM75593.1, KZM75855.1, KZM74379.1, KZM74380.1, KZM74548.1, KZM74381.1, KZM74550.1, KZM74393.1, KZM74551.1, KZM74394.1, KZM74395.1, KZM74396.1, KZM74397.1, KZM74482.1, KZM74483.1, KZM74484.1, KZM74567.1, KZM74485.1, KZM74486.1, KZM72092.1, KZM71929.1, KZM72093.1, KZM70981.1, KZM70982.1, KZM71230.1
Mixed, incl. ABC-type maltose transporter activity, and Bacterial extracellular solute-binding protein: KZM71367.1, KZM71368.1, KZM71369.1, KZM69490.1, KZM69494.1, KZM69495.1, KZM69582.1, KZM69546.1, KZM69547.1, KZM69548.1, KZM69549.1, KZM68051.1, KZM68052.1, KZM68053.1, KZM68054.1, AWN90_19675, KZM75593.1, KZM75855.1, KZM74379.1, KZM74380.1, KZM74548.1, KZM74381.1, KZM74482.1, KZM74483.1, KZM74484.1, KZM74567.1, KZM74485.1, KZM74486.1, KZM72092.1, KZM71929.1, KZM72093.1, KZM70981.1, KZM70982.1, KZM71230.1
Mixed, incl. ABC-type maltose transporter activity, and Bacterial extracellular solute-binding protein: KZM71367.1, KZM71368.1, KZM71369.1, KZM69490.1, KZM69494.1, KZM69495.1, KZM69582.1, KZM69546.1, KZM69547.1, KZM69548.1, KZM69549.1, KZM68051.1, KZM68052.1, KZM68053.1, KZM68054.1, AWN90_19675, KZM75593.1, KZM75855.1, KZM74379.1, KZM74380.1, KZM74548.1, KZM74381.1, KZM72092.1, KZM71929.1, KZM72093.1, KZM70981.1, KZM70982.1, KZM71230.1
Mixed, incl. ABC-type maltose transporter activity, and Bacterial extracellular solute-binding protein: KZM71367.1, KZM71368.1, KZM71369.1, KZM69490.1, KZM69494.1, KZM69495.1, KZM69582.1, KZM68051.1, KZM68052.1, KZM68053.1, KZM68054.1, KZM74379.1, KZM74380.1, KZM74548.1, KZM74381.1, KZM72092.1, KZM71929.1, KZM72093.1, KZM70981.1, KZM70982.1, KZM71230.1
Mixed, incl. ABC-type maltose transporter activity, and Bacterial extracellular solute-binding protein: KZM71367.1, KZM71368.1, KZM71369.1, KZM69490.1, KZM69494.1, KZM69495.1, KZM69582.1, KZM68051.1, KZM68052.1, KZM68053.1, KZM68054.1, KZM72092.1, KZM71929.1, KZM72093.1
Mixed, incl. MalK, OB fold domain, and ABC-type maltose transporter activity: KZM69490.1, KZM69494.1, KZM69495.1, KZM69582.1, KZM68051.1, KZM68052.1, KZM68053.1, KZM68054.1
De novo UMP biosynthetic process, and Xanthine/uracil permease: pyrE, KZM69809.1, KZM75658.1, pyrR, pyrB, pyrC, KZM74219.1, carA, carB, PyrF, pyrD
Mixed, incl. Putative sugar-binding domain, and MalK, OB fold domain: KZM74483.1, KZM74484.1, KZM74567.1, KZM74485.1, KZM74486.1
Mixed, incl. Lactate dehydrogenase/glycoside hydrolase, family 4, C-terminal, and ATPase, BadF/BadG/BcrA/BcrD type: KZM74550.1, KZM74393.1, KZM74551.1, KZM74394.1, KZM74395.1
Pyrimidine biosynthesis: pyrR, pyrB, pyrC, carA, carB, PyrF
Glycoside hydrolase family 1, and Galactose metabolism: KZM71246.1, KZM71435.1, KZM70015.1, KZM70017.1, KZM75715.1, KZM74536.1, KZM74561.1, KZM74464.1, KZM74562.1, KZM73210.1, KZM73481.1, KZM70568.1
Cyanoamino acid metabolism, and Glycosyl hydrolase, all-beta: KZM71246.1, KZM70015.1, KZM75715.1, KZM73210.1, KZM73481.1
Starch and sucrose metabolism, and Six-hairpin glycosidase-like superfamily: glgC, KZM71789.1, KZM70386.1, KZM69483.1, KZM69484.1, KZM69485.1, KZM68716.1, KZM68717.1, OtsB, KZM68809.1, KZM69129.1, glgB, glgE, KZM76088.1, KZM74722.1, GlgX, TreY, TreZ, KZM71956.1, KZM72100.1, KZM72101.1
Glucan metabolic process, and Six-hairpin glycosidase-like superfamily: glgC, KZM71789.1, KZM70386.1, KZM68716.1, KZM68717.1, OtsB, KZM68809.1, KZM69129.1, glgB, glgE, KZM76088.1, KZM74722.1, GlgX, TreY
Glucan metabolic process, and 1,4-alpha-oligoglucan phosphorylase activity: glgC, KZM71789.1, KZM70386.1, glgB, glgE, KZM76088.1, GlgX, TreY
Mixed, incl. Mannitol dehydrogenase, and PIN-like domain superfamily: KZM71724.1, KZM71725.1, KZM69153.1, nbrR2, KZM75336.1, vapC-3, KZM75642.1, KZM75643.1, KZM74557.1, KZM74487.1, KZM74488.1, KZM70690.1
Mixed, incl. Mannitol dehydrogenase, and HAD hydrolase, subfamily IA: KZM71724.1, KZM71725.1, KZM75643.1, KZM74557.1, KZM74487.1, KZM74488.1, KZM70690.1
Mixed, incl. Bacterial transcriptional regulator, and Helix_turn_helix gluconate operon transcriptional repressor: KZM76172.1, KZM71459.1, KZM71556.1, KZM71821.1, KZM71720.1, KZM70358.1, KZM69577.1, KZM69264.1, KZM75969.1, nbrR5, AWN90_20040, KZM75652.1, KZM75653.1, KZM75654.1, KZM74725.1, KZM74770.1, KZM75177.1, KZM75079.1, KZM74238.1, KZM72805.1, KZM72936.1, KZM72944.1, KZM73039.1, KZM73995.1, KZM73040.1, pxpA, KZM73042.1, KZM73043.1, KZM73044.1, KZM73380.1, KZM73490.1, KZM73503.1, KZM73550.1, KZM74115.1, KZM73597.1, KZM73598.1, KZM73599.1, KZM74119.1, KZM74120.1, KZM73600.1, KZM73601.1, KZM71912.1, KZM71997.1, gpmA
Helix_turn_helix gluconate operon transcriptional repressor, and Bacterial transcriptional regulator: KZM76172.1, KZM71459.1, KZM71556.1, KZM71821.1, KZM71720.1, KZM70358.1, KZM69264.1, KZM75969.1, nbrR5, KZM74725.1, KZM74770.1, KZM75177.1, KZM75079.1, KZM74238.1, KZM72805.1, KZM72936.1, KZM72944.1, KZM73039.1, KZM73995.1, KZM73040.1, pxpA, KZM73042.1, KZM73043.1, KZM73044.1, KZM73380.1, KZM73490.1, KZM73503.1, KZM73550.1, KZM74115.1, KZM71912.1, KZM71997.1
Bacterial transcriptional regulator, and Cyclophilin-like domain superfamily: KZM71459.1, KZM71720.1, KZM70358.1, nbrR5, KZM74725.1, KZM75079.1, KZM72805.1, KZM72944.1, KZM73039.1, KZM73995.1, KZM73040.1, pxpA, KZM73042.1, KZM73043.1, KZM73044.1, KZM73380.1, KZM71912.1, KZM71997.1
Bacterial transcriptional regulator: KZM71459.1, KZM71720.1, KZM70358.1, nbrR5, KZM72805.1, KZM73380.1, KZM71912.1
Cyclophilin-like domain superfamily, and 5-oxoprolinase (ATP-hydrolyzing) activity: KZM75079.1, KZM73995.1, KZM73040.1, pxpA, KZM73042.1
GntR, C-terminal, and UbiC transcription regulator-associated: KZM76172.1, KZM71556.1, KZM71821.1, KZM69264.1, KZM75969.1, KZM74770.1, KZM75177.1, KZM74238.1, KZM72936.1, KZM73490.1, KZM73503.1, KZM73550.1, KZM74115.1
UbiC transcription regulator-associated, and GntR, C-terminal: KZM76172.1, KZM71821.1, KZM74770.1, KZM73503.1, KZM73550.1
GntR, C-terminal: KZM71556.1, KZM75177.1, KZM74238.1, KZM72936.1, KZM73490.1, KZM74115.1
Mixed, incl. Glycerate kinase, and Glyoxylate metabolic process: KZM69577.1, AWN90_20040, KZM75652.1, KZM75653.1, KZM75654.1, KZM73597.1, KZM73598.1, KZM73599.1, KZM74119.1, KZM74120.1, KZM73600.1, KZM73601.1, gpmA
Mixed, incl. D-serine dehydratase-like domain, and Monocarboxylic acid transport: KZM73597.1, KZM73598.1, KZM73599.1, KZM74119.1, KZM74120.1
Glycerate kinase, and Glyoxylate metabolic process: KZM69577.1, AWN90_20040, KZM75652.1, KZM75653.1, KZM75654.1, gpmA
Mixed, incl. Enolase C-terminal domain-like, and DapA-like: KZM71552.1, KZM71553.1, KZM71554.1, KZM71555.1, KZM74239.1, KZM74241.1, KZM73579.1, KZM73580.1, KZM73581.1, KZM73582.1, KZM71941.1, KZM71942.1, KZM72095.1, KZM71943.1, KZM71944.1, KZM72096.1, KZM72097.1, KZM72098.1, KZM72013.1, KZM72014.1, KZM70571.1, KZM70572.1, KZM71180.1, KdgD, KZM71181.1, KZM70574.1
